# Porphyrin metabolism - Sinocyclocheilus grahami (golden-line barbel)
KEGG pathway sgh00860
Organism: Sinocyclocheilus grahami (golden-line barbel) (Eukaryotes > Animals > Fishes > Cypriniformes)
The steps and any description are KEGG's general ones. This genome's genes are matched to them by orthology.
Class: Metabolism > Metabolism of cofactors and vitamins

Heme biosynthesis, animals and fungi, glycine => heme (module M00868, complete in this genome)
Step 1: Glycine => 5-Aminolevulinate. Succinyl-CoA + Glycine <=> 5-Aminolevulinate + CoA + CO2 (R00830, EC 2.3.1.37). Catalysed by 5-aminolevulinate synthase: 107549233, 107555603, alas1 (107571510), 107577143.
Step 2: 5-Aminolevulinate => Porphobilinogen. 2 5-Aminolevulinate <=> Porphobilinogen + 2 H2O (R00036, EC 4.2.1.24). Catalysed by porphobilinogen synthase: 107559740, alad (107596028).
Step 3: Porphobilinogen => Hydroxymethylbilane. 4 Porphobilinogen + H2O <=> Hydroxymethylbilane + 4 Ammonia (R00084, EC 2.5.1.61). Catalysed by hydroxymethylbilane synthase: 107585552, 107587344, hmbsa (107597563).
Step 4: Hydroxymethylbilane => Uroporphyrinogen III. Hydroxymethylbilane <=> Uroporphyrinogen III + H2O (R03165, EC 4.2.1.75). Catalysed by uroporphyrinogen-III synthase: uros (107597783).
Step 5: Uroporphyrinogen III => Coproporphyrinogen III. Uroporphyrinogen III <=> Coproporphyrinogen III + 4 CO2 (R03197, EC 4.1.1.37). Catalysed by uroporphyrinogen decarboxylase: urod (107586459), 107602521.
Step 6: Coproporphyrinogen III => Protoporphyrinogen IX. Coproporphyrinogen III + Oxygen <=> Protoporphyrinogen IX + 2 CO2 + 2 H2O (R03220, EC 1.3.3.3). Catalysed by coproporphyrinogen III oxidase: 107550392, 107585846.
Step 7: Protoporphyrinogen IX => Protoporphyrin. Protoporphyrinogen IX + 3 Oxygen <=> Protoporphyrin + 3 Hydrogen peroxide (R03222, EC 1.3.3.4). Catalysed by protoporphyrinogen/coproporphyrinogen III oxidase: ppox (107600487).
Step 8: Protoporphyrin => Heme. Protoporphyrin + Fe2+ <=> Heme + 2 H+ (R00310, EC 4.98.1.1). Catalysed by protoporphyrin/coproporphyrin ferrochelatase: fech (107566523).

Heme biosynthesis, bacteria, glutamyl-tRNA => coproporphyrin III => heme (module M00926, partly present)
Step 1: L-Glutamyl-tRNA(Glu) => (S)-4-Amino-5-oxopentanoate. Reaction R04109. No gene is listed for this step.
Step 2: (S)-4-Amino-5-oxopentanoate => 5-Aminolevulinate. Reaction R02272. No gene is listed for this step.
Step 3: 5-Aminolevulinate => Porphobilinogen. Reaction R00036 (107559740, alad), as in step 2 of module M00868.
Step 4: Porphobilinogen => Hydroxymethylbilane. Reaction R00084 (107585552, 107587344, hmbsa), as in step 3 of module M00868.
Step 5: Hydroxymethylbilane => Uroporphyrinogen III. Reaction R03165 (uros), as in step 4 of module M00868.
Step 6: Uroporphyrinogen III => Coproporphyrinogen III. Reaction R03197 (urod, 107602521), as in step 5 of module M00868.
Step 7: Coproporphyrinogen III => Coproporphyrin III. Coproporphyrinogen III + 3 Oxygen <=> Coproporphyrin III + 3 Hydrogen peroxide (R04178, EC 1.3.3.15). Catalysed by protoporphyrinogen/coproporphyrinogen III oxidase: ppox.
Step 8: Coproporphyrin III => Fe-coproporphyrin III. Fe-coproporphyrin III + 2 H+ <=> Coproporphyrin III + Fe2+ (R11329, EC 4.99.1.9). Catalysed by protoporphyrin/coproporphyrin ferrochelatase: fech.
Step 9: Fe-coproporphyrin III => Heme. Reaction R11522. No gene is listed for this step.

Further reactions
- L-Glutamate => L-Glutamyl-tRNA(Glu). tRNA(Glu) + L-Glutamate + ATP <=> L-Glutamyl-tRNA(Glu) + Diphosphate + AMP (R05578, EC 6.1.1.17). Catalysed by glutamyl-tRNA synthetase: ears2 (107573876); bifunctional glutamyl/prolyl-tRNA synthetase: 107569008, 107602269.
- Cob(II)yrinate a,c diamide => Adenosyl cobyrinate a,c diamide. 2 ATP + 2 Cob(II)yrinate a,c diamide + [Reduced NADPH---hemoprotein reductase] <=> 2 Triphosphate + 2 Adenosyl cobyrinate a,c diamide + [Oxidized NADPH---hemoprotein reductase] (R12184, EC 2.5.1.17). Catalysed by cob(I)alamin adenosyltransferase: 107595926, 107597358.
- Cob(I)yrinate a,c diamide => Adenosyl cobyrinate a,c diamide. Cob(I)yrinate a,c diamide + ATP <=> Adenosyl cobyrinate a,c diamide + Triphosphate (R05220, EC 2.5.1.17). Catalysed by cob(I)alamin adenosyltransferase: 107595926, 107597358.
- Uroporphyrinogen I => Coproporphyrinogen I. Uroporphyrinogen I <=> Coproporphyrinogen I + 4 CO2 (R04972, EC 4.1.1.37). Catalysed by uroporphyrinogen decarboxylase: urod, 107602521.
- Heme <=> Biliverdin + Fe2+. Heme + 3 [Reduced NADPH---hemoprotein reductase] + 3 Oxygen <=> Biliverdin + CO + Fe2+ + 3 [Oxidized NADPH---hemoprotein reductase] + 3 H2O (R00311, EC 1.14.14.18). Catalysed by heme oxygenase 1: hmox1a (107559231), 107563361, 107568388; heme oxygenase 2: 107553648, hmox2a (107566667), 107601585.
- Fe2+ => Fe3+. Oxygen + 4 Fe2+ + 4 H+ <=> 4 Fe3+ + 2 H2O (R00078, EC 1.16.3.1). Catalysed by ferritin heavy chain: 107548335, 107548336, 107549591, 107550010, 107557243, 107572324, 107577390, 107583028, 107583029, 107583030, fth1a (107591297); ceruloplasmin: 107572087, cp (107588433); hephaestin: hephl1a (107551243), hephl1b (107556850); frataxin: 107566812, fxn (107598972).
- Biliverdin => Bilirubin. Bilirubin + NAD+ <=> Biliverdin + NADH + H+ (R02391, EC 1.3.1.24). Catalysed by biliverdin reductase: 107599292, blvra (107600218); biliverdin reductase / flavin reductase: blvrb (107602119).
- Bilirubin => Bilirubin beta-diglucuronide. 2 UDP-glucuronate + Bilirubin <=> 2 UDP + Bilirubin beta-diglucuronide (R02389, EC 2.4.1.17). Catalysed by glucuronosyltransferase: 107548539, 107552046, 107555941, 107556030, 107556031, 107556441, ugt5d1 (107557224), 107558044, 107558046, 107564400, 107572263, 107572565, 107581545, 107594390.
- Bilirubin beta-diglucuronide => D-Urobilinogen. Bilirubin beta-diglucuronide + 2 H2O + 3 Reduced acceptor <=> D-Urobilinogen + 2 D-Glucuronate + 3 Acceptor (R04979, EC 3.2.1.31). Catalysed by beta-glucuronidase: gusb (107563433), 107591494.
- Biliverdin => Bilirubin. Bilirubin + NADP+ <=> Biliverdin + NADPH + H+ (R02393, EC 1.3.1.24). Catalysed by biliverdin reductase: 107599292, blvra; biliverdin reductase / flavin reductase: blvrb.
- Heme => Cytochrome c. Cytochrome c <=> Apocytochrome c + Heme (R02480, EC 4.4.1.17). Catalysed by cytochrome c heme-lyase: hccsb (107560652), 107578870, hccsa.1 (107594665).
- Heme => Heme O. Heme + H2O + trans,trans-Farnesyl diphosphate <=> Heme O + Diphosphate (R07411, EC 2.5.1.141). Catalysed by heme o synthase: 107561837, cox10 (107597828).
- Heme O => Heme A. Heme O + H2O + 2 Acceptor <=> Heme A + 2 Reduced acceptor (R07412, EC 1.17.99.9). Catalysed by heme a synthase: cox15 (107558207), 107582029.
- Cob(I)alamin => Cobamide coenzyme. ATP + Cob(I)alamin <=> Triphosphate + Cobamide coenzyme (R01492, EC 2.5.1.17). Catalysed by cob(I)alamin adenosyltransferase: 107595926, 107597358.
- Cobinamide => Adenosyl cobinamide. ATP + Cobinamide <=> Triphosphate + Adenosyl cobinamide (R07268, EC 2.5.1.17). Catalysed by cob(I)alamin adenosyltransferase: 107595926, 107597358.

Modules complete in this genome
- Heme biosynthesis, animals and fungi, glycine => heme (M00868)
